L-phenylalanine degradation in Streptomyces kaniharaensis

Class: Amino-acid degradation. Proteins placed by automatic annotation (unreviewed entries).

Other members. Genes: fahA (F7Q99_22815, A0A6N7KTU9)
